Organism: Mesorhizobium sangaii. Proteins placed by automatic annotation (unreviewed entries).

Sub-pathway: isocitrate from oxaloacetate
Step 1 of 2: citrate synthase (unknown stereospecificity) (EC 2.3.3.16); citrate (Si)-synthase (EC 2.3.3.1). Genes: HNQ71_003837 (A0A841PC92)
  oxaloacetate + acetyl-CoA + H2O = citrate + CoA + H(+) [RHEA:16845]
Step 2 of 2: aconitate hydratase (EC 4.2.1.3); 2-methylisocitrate dehydratase (EC 4.2.1.99). Genes: HNQ71_002262 (A0A841P2W2)
  citrate = D-threo-isocitrate [RHEA:10336]
  (2S,3R)-3-hydroxybutane-1,2,3-tricarboxylate = 2-methyl-cis-aconitate + H2O [RHEA:17941]

Sub-pathway: succinate from succinyl-CoA (ligase route)
Step 1 of 1: succinate--CoA ligase (ADP-forming) (EC 6.2.1.5); succinate--CoA ligase (GDP-forming) (EC 6.2.1.4). Genes: sucD (HNQ71_002239, A0A841P2N4), sucD (HNQ71_003194, A0A841PIE2)
  succinate + ATP + CoA = succinyl-CoA + ADP + phosphate [RHEA:17661]
  GTP + succinate + CoA = succinyl-CoA + GDP + phosphate [RHEA:22120]
Step 1 of 1: succinate--CoA ligase (ADP-forming) (EC 6.2.1.5); succinate--CoA ligase (GDP-forming) (EC 6.2.1.4); malate--CoA ligase (EC 6.2.1.9). Genes: sucC (HNQ71_002242, A0A841P2U0), sucC (HNQ71_003195, A0A841PAD0)
  succinate + ATP + CoA = succinyl-CoA + ADP + phosphate [RHEA:17661]
  GTP + succinate + CoA = succinyl-CoA + GDP + phosphate [RHEA:22120]
  (S)-malate + ATP + CoA = (S)-malyl-CoA + ADP + phosphate [RHEA:26193]

Sub-pathway: fumarate from succinate (eukaryal route)
Step 1 of 1: succinate dehydrogenase (EC 1.3.5.1). Genes: HNQ71_002209 (A0A841P2K4), HNQ71_002205 (A0A841PFE9)
  a quinone + succinate = fumarate + a quinol [RHEA:40523]

Sub-pathway: (S)-malate from fumarate
Step 1 of 1: fumarate hydratase (EC 4.2.1.2). Genes: fumC (HNQ71_000564, A0A841PAH0)
  (S)-malate = fumarate + H2O [RHEA:12460]

Not placed at a step:
Other members. Genes: HNQ71_005269 (A0A841PBI3), HNQ71_005268 (A0A841PBP5), HNQ71_005943 (A0A841PDI1), HNQ71_002210 (A0A841PM47)

Pathway: tricarboxylic acid cycle (carbohydrate metabolism) in Mesorhizobium sangaii.
